Organism: Paraburkholderia panacisoli. Proteins placed by automatic annotation (unreviewed entries).

Member: glycerol-3-phosphate dehydrogenase [NAD(P)(+)] (EC 1.1.1.94); glycerol-3-phosphate dehydrogenase (NAD(+)) (EC 1.1.1.8). Genes: gpsA (FVF58_03485, A0A5B0HIQ1)
  sn-glycerol 3-phosphate + NAD(+) = dihydroxyacetone phosphate + NADH + H(+) [RHEA:11092]
  sn-glycerol 3-phosphate + NADP(+) = dihydroxyacetone phosphate + NADPH + H(+) [RHEA:11096]

Pathway: glycerophospholipid metabolism (membrane lipid metabolism) in Paraburkholderia panacisoli.
